MapMan bin: RNA biosynthesis > RNA polymerase II-dependent transcription > transcription elongation > ELONGATOR transcription elongation complex > component ELP3
Species: Asparagus officinalis
Database: MapMan bin assignment (PLAZA 5.0)
Identifier: 15.3.5.2.3
Parent bin: RNA biosynthesis > RNA polymerase II-dependent transcription > transcription elongation > ELONGATOR transcription elongation complex

Genes assigned to this bin (1):
- evm.TU.AsparagusV1_02.962.V1.1
